A KEGG organism pathway
Organism: Phreatobacter cathodiphilus (Prokaryotes > Bacteria > Alphaproteobacteria > Phreatobacter)
Genes are placed on KEGG's reference pathway by orthology. The organism may not use every step.

## Reactions
  trans-Cinnamate => cis-3-(3-Carboxyethenyl)-3,5-cyclohexadiene-1,2-diol. trans-Cinnamate + Oxygen + NADH + H+ <=> cis-3-(3-Carboxyethenyl)-3,5-cyclohexadiene-1,2-diol + NAD+ (R06783, EC 1.14.12.19). Catalysed by 3-phenylpropionate/trans-cinnamate dioxygenase ferredoxin reductase component: C6569_17625.
  trans-3-Hydroxycinnamate => trans-2,3-Dihydroxycinnamate. trans-3-Hydroxycinnamate + Oxygen + NADH + H+ <=> trans-2,3-Dihydroxycinnamate + H2O + NAD+ (R06787, EC 1.14.13.127). Catalysed by 3-(3-hydroxy-phenyl)propionate hydroxylase: C6569_04785.
  2-(1,2-Epoxy-1,2-dihydrophenyl)acetyl-CoA <=> 2-Oxepin-2(3H)-ylideneacetyl-CoA (R09837, EC 5.3.3.18). Catalysed by 2-(1,2-epoxy-1,2-dihydrophenyl)acetyl-CoA isomerase: C6569_18260, C6569_20795.
  3-Oxo-5,6-dehydrosuberyl-CoA => 5-Carboxy-2-pentenoyl-CoA. 3-Oxo-5,6-dehydrosuberyl-CoA + CoA <=> 5-Carboxy-2-pentenoyl-CoA + Acetyl-CoA (R09839, EC 2.3.1.223). Catalysed by 2-(1,2-epoxy-1,2-dihydrophenyl)acetyl-CoA isomerase: C6569_18260, C6569_20795.
  5-Carboxy-2-pentenoyl-CoA => (3S)-3-Hydroxyadipyl-CoA. 5-Carboxy-2-pentenoyl-CoA + H2O <=> (3S)-3-Hydroxyadipyl-CoA (R06942, EC 4.2.1.17). Catalysed by enoyl-CoA hydratase: C6569_15720.
  (3S)-3-Hydroxyadipyl-CoA => 3-Oxoadipyl-CoA. (3S)-3-Hydroxyadipyl-CoA + NAD+ <=> 3-Oxoadipyl-CoA + NADH + H+ (R06941, EC 1.1.1.157). Catalysed by 3-hydroxybutyryl-CoA dehydrogenase: C6569_16750.
  3-(3-Hydroxyphenyl)propanoic acid => 3-(2,3-Dihydroxyphenyl)propanoate. 3-(3-Hydroxyphenyl)propanoic acid + Oxygen + NADH + H+ <=> 3-(2,3-Dihydroxyphenyl)propanoate + H2O + NAD+ (R06786, EC 1.14.13.127). Catalysed by 3-(3-hydroxy-phenyl)propionate hydroxylase: C6569_04785.
  Phenylpropanoate => cis-3-(Carboxy-ethyl)-3,5-cyclo-hexadiene-1,2-diol. Phenylpropanoate + Oxygen + NADH + H+ <=> cis-3-(Carboxy-ethyl)-3,5-cyclo-hexadiene-1,2-diol + NAD+ (R06782, EC 1.14.12.19). Catalysed by 3-phenylpropionate/trans-cinnamate dioxygenase ferredoxin reductase component: C6569_17625.
  Phenyllactate <=> Phenylpyruvate. Phenyllactate + NAD+ <=> Phenylpyruvate + NADH + H+ (R01370, EC 1.1.1.237). Catalysed by hydroxycarboxylate dehydrogenase B: C6569_08080.
  Phenylpyruvate <=> L-Phenylalanine. L-Phenylalanine + 2-Oxoglutarate <=> Phenylpyruvate + L-Glutamate (R00694, EC 2.6.1.1, 2.6.1.9). Catalysed by aspartate aminotransferase: C6569_11610; histidinol-phosphate aminotransferase: C6569_20985.
  Phenylpyruvate => 2-Hydroxyphenylacetate. Phenylpyruvate + Oxygen <=> 2-Hydroxyphenylacetate + CO2 (R01372, EC 1.13.11.27). Catalysed by 4-hydroxyphenylpyruvate dioxygenase: hppD (C6569_14020).
  D-Phenylalanine <=> Phenylpyruvate. D-Phenylalanine + 2-Oxoglutarate <=> Phenylpyruvate + D-Glutamate (R01582, EC 2.6.1.21). Catalysed by D-alanine transaminase: C6569_07605.
  2-Phenylacetamide => Phenylacetic acid. 2-Phenylacetamide + H2O <=> Phenylacetic acid + Ammonia (R02540, EC 3.5.1.4). Catalysed by amidase: C6569_00450, C6569_02440, C6569_04400, C6569_04460, C6569_09705, C6569_20510.
  L-Phenylalanine => 2-Phenylacetamide. L-Phenylalanine + Oxygen <=> 2-Phenylacetamide + CO2 (R00698, EC 1.11.1.21). Catalysed by catalase-peroxidase: katG (C6569_16200).
  Phenethylamine <=> Phenylacetaldehyde. Phenethylamine + Oxygen + H2O <=> Phenylacetaldehyde + Ammonia + Hydrogen peroxide (R02613, EC 1.4.3.21). Catalysed by primary-amine oxidase: tynA (C6569_18505).
  Phenyllactate <=> Phenylpyruvate. Phenyllactate + NADP+ <=> Phenylpyruvate + NADPH + H+ (R01371, EC 1.1.1.237). Catalysed by hydroxycarboxylate dehydrogenase B: C6569_08080.

This pathway is Phenylalanine metabolism - Phreatobacter cathodiphilus.
KEGG pathway phr00360
Class: Metabolism > Amino acid metabolism
